Isoleucine Biosynthesis (SMP0396334, PW406772)

Organism: Escherichia coli (strain MS 21-1)
Category: Metabolite Pathway / Metabolic
Propagated by homology from SMP0000838

Reactions among these elements:
1.  (2Z)-2-aminobut-2-enoate => 2-iminobutanoate
2. 2-iminobutanoate + Water + Hydrogen Ion => Ammonium + 2-Ketobutyric acid
3. 3-Methyl-2-oxovaleric acid <=> 2-Keto-3-methyl-valerate

Compounds and other labels in the diagram:
 (2Z)-2-aminobut-2-enoate; (R) 2,3-Dihydroxy-3-methylvalerate; (S)-2-Aceto-2-hydroxybutanoic acid; 2-iminobutanoate; 2-Keto-3-methyl-valerate; 2-Ketobutyric acid; 3-Methyl-2-oxovaleric acid; Ammonium; L-Glutamic acid; L-Isoleucine; L-Threonine; NADP; NADPH; Oxoglutaric acid; Pyruvic acid

Summary:
Isoleucine biosynthesis begins with L-threonine from the threonine biosynthesis pathway. L-threonine interacts with threonine dehydratase biosynthetic releasing water, a hydrogen ion and (2Z)-2-aminobut-2-enoate. The latter is isomerized into a 2-iminobutanoate which interacts with water and a hydrogen ion spontaneously, resulting in the release of ammonium and 2-ketobutyric acid. 2-ketobutyric acid reacts with pyruvic acid and hydrogen ions through an acetohydroxybutanoate synthase / acetolactate synthase 2 resulting in carbon dioxide and (S)-2-Aceto-2-hydroxybutanoic acid. (S)-2-Aceto-2-hydroxybutanoic acid is reduced by an NADPH driven acetohydroxy acid isomeroreductase releasing NADP and acetohydroxy acid isomeroreductase. The latter compound is dehydrated by a dihydroxy acid dehydratase resulting in 3-methyl-2-oxovaleric acid. This compound reacts in a reversible reaction with L-glutamic acid through a Branched-chain-amino-acid aminotransferase resulting in oxoglutaric acid and L-isoleucine. L-isoleucine can also be transported into the cytoplasm through two different methods: a branched chain amino acid ABC transporter or a branched chain amino acid transporter BrnQy.

References:
PMID 3009409, PMID 2195019, PMID 8041620, PMID 9278503, PMID 3891753, PMID 4077929